Dimethylallyl diphosphate biosynthesis in Treponema vincentii F0403

Class: Isoprenoid biosynthesis. Proteins placed by automatic annotation (unreviewed entries).

Sub-pathway: dimethylallyl diphosphate from (2E)-4-hydroxy-3-methylbutenyl diphosphate
Step 1 of 1: 4-hydroxy-3-methylbut-2-enyl diphosphate reductase (EC 1.17.7.4). Genes: ispH (HMPREF1222_00376, S3LUD7)
  dimethylallyl diphosphate + 2 oxidized [2Fe-2S]-[ferredoxin] + H2O = (2E)-4-hydroxy-3-methylbut-2-enyl diphosphate + 2 reduced [2Fe-2S]-[ferredoxin] + 2 H(+) [RHEA:24825]
  isopentenyl diphosphate + 2 oxidized [2Fe-2S]-[ferredoxin] + H2O = (2E)-4-hydroxy-3-methylbut-2-enyl diphosphate + 2 reduced [2Fe-2S]-[ferredoxin] + 2 H(+) [RHEA:24488]
